Cell Envelope Biosynthesis in Desnuesiella massiliensis mt10
Subsystem of EMBL GEMs Desnuesiella massiliensis mt10, a genome-scale metabolic model of Desnuesiella massiliensis mt10. It holds 110 reactions and 45 genes.
The model file names no subsystems; reactions are grouped by the subsystem or pathway that their identifiers have in BiGG, VMH, KEGG or MetaCyc, so a group may be only a fragment of its pathway.

- Acetoacetyl-ACP + H+ + NADPH <=> (3R)-3-Hydroxyacyl-[acyl-carrier protein] + NADP+ in the cytosol. 3-oxoacyl-[acyl-carrier-protein] reductase (n-C4:0) (EC 1.1.1.100), encoded by WP_055667553.1 or WP_055667981.1.
- (3R)-3-Hydroxyacyl-[acyl-carrier protein] => But-2-enoyl-[acyl-carrier protein] + H2O in the cytosol. 3-hydroxyacyl-[acyl-carrier-protein] dehydratase (n-C4:0) (EC 4.2.1.58), encoded by WP_055667978.1.
- But-2-enoyl-[acyl-carrier protein] + H+ + NADH => Butyryl-ACP (n-C4:0ACP) + NAD+ in the cytosol. Enoyl-[acyl-carrier-protein] reductase (NADH) (n-C4:0) (EC 2.3.1.-), encoded by WP_055667983.1.
- Butyryl-ACP (n-C4:0ACP) + H+ + Malonyl-[acyl-carrier protein] => 3-Oxohexanoyl-[acyl-carrier protein] + Acyl carrier protein + CO2 in the cytosol. 3-oxoacyl-[acyl-carrier-protein] synthase (n-C6:0) (EC 2.3.1.86), encoded by WP_055667980.1 or WP_055669580.1.
- 3-Oxohexanoyl-[acyl-carrier protein] + H+ + NADPH <=> (R)-3-Hydroxyhexanoyl-[acyl-carrier protein] + NADP+ in the cytosol. 3-oxoacyl-[acyl-carrier-protein] reductase (n-C6:0) (EC 2.3.1.86), encoded by WP_055667553.1 or WP_055667981.1.
- (R)-3-Hydroxyhexanoyl-[acyl-carrier protein] => H2O + Trans-Hex-2-enoyl-[acyl-carrier protein] in the cytosol. 3-hydroxyacyl-[acyl-carrier-protein] dehydratase (n-C6:0) (EC 4.2.1.59), encoded by WP_055667978.1.
- H+ + NADH + Trans-Hex-2-enoyl-[acyl-carrier protein] => Hexanoyl-ACP (n-C6:0ACP) + NAD+ in the cytosol. Enoyl-[acyl-carrier-protein] reductase (NADH) (n-C6:0) (EC 2.3.1.-), encoded by WP_055667983.1.
- H+ + Hexanoyl-ACP (n-C6:0ACP) + Malonyl-[acyl-carrier protein] => 3-Oxooctanoyl-[acyl-carrier protein] + Acyl carrier protein + CO2 in the cytosol. 3-oxoacyl-[acyl-carrier-protein] synthase (n-C8:0) (EC 2.3.1.86), encoded by WP_055667980.1 or WP_055669580.1.
- 3-Oxooctanoyl-[acyl-carrier protein] + H+ + NADPH <=> (R)-3-Hydroxyoctanoyl-[acyl-carrier protein] + NADP+ in the cytosol. 3-oxoacyl-[acyl-carrier-protein] reductase (n-C8:0) (EC 2.3.1.86), encoded by WP_055667553.1 or WP_055667981.1.
- (R)-3-Hydroxyoctanoyl-[acyl-carrier protein] => H2O + Trans-Oct-2-enoyl-[acyl-carrier protein] in the cytosol. 3-hydroxyacyl-[acyl-carrier-protein] dehydratase (n-C8:0) (EC 4.2.1.59), encoded by WP_055667978.1.
- H+ + NADH + Trans-Oct-2-enoyl-[acyl-carrier protein] => NAD+ + Octanoyl-ACP (n-C8:0ACP) in the cytosol. Enoyl-[acyl-carrier-protein] reductase (NADH) (n-C8:0) (EC 2.3.1.-), encoded by WP_055667983.1.
- H+ + Malonyl-[acyl-carrier protein] + Octanoyl-ACP (n-C8:0ACP) => 3-Oxodecanoyl-[acyl-carrier protein] + Acyl carrier protein + CO2 in the cytosol. 3-oxoacyl-[acyl-carrier-protein] synthase (n-C10:0) (EC 2.3.1.86), encoded by WP_055667980.1 or WP_055669580.1.
- 3-Oxodecanoyl-[acyl-carrier protein] + H+ + NADPH <=> (R)-3-Hydroxydecanoyl-[acyl-carrier protein] + NADP+ in the cytosol. 3-oxoacyl-[acyl-carrier-protein] reductase (n-C10:0) (EC 2.3.1.86), encoded by WP_055667553.1 or WP_055667981.1.
- (R)-3-Hydroxydecanoyl-[acyl-carrier protein] => H2O + Trans-Dec-2-enoyl-[acyl-carrier protein] in the cytosol. 3-hydroxyacyl-[acyl-carrier-protein] dehydratase (n-C10:0) (EC 4.2.1.59), encoded by WP_055667978.1.
- H+ + NADH + Trans-Dec-2-enoyl-[acyl-carrier protein] => Decanoyl-ACP (n-C10:0ACP) + NAD+ in the cytosol. Enoyl-[acyl-carrier-protein] reductase (NADH) (n-C10:0) (EC 2.3.1.-), encoded by WP_055667983.1.
- Decanoyl-ACP (n-C10:0ACP) + H+ + Malonyl-[acyl-carrier protein] => 3-Oxododecanoyl-[acyl-carrier protein] + Acyl carrier protein + CO2 in the cytosol. 3-oxoacyl-[acyl-carrier-protein] synthase (n-C12:0) (EC 2.3.1.86), encoded by WP_055667980.1 or WP_055669580.1.
- 3-Oxododecanoyl-[acyl-carrier protein] + H+ + NADPH <=> (R)-3-Hydroxydodecanoyl-[acyl-carrier protein] + NADP+ in the cytosol. 3-oxoacyl-[acyl-carrier-protein] reductase (n-C12:0) (EC 2.3.1.86), encoded by WP_055667553.1 or WP_055667981.1.
- (R)-3-Hydroxydodecanoyl-[acyl-carrier protein] => H2O + Trans-Dodec-2-enoyl-[acyl-carrier protein] in the cytosol. 3-hydroxyacyl-[acyl-carrier-protein] dehydratase (n-C12:0) (EC 4.2.1.59), encoded by WP_055667978.1.
- H+ + NADH + Trans-Dodec-2-enoyl-[acyl-carrier protein] => Dodecanoyl-ACP (n-C12:0ACP) + NAD+ in the cytosol. Enoyl-[acyl-carrier-protein] reductase (NADH) (n-C12:0) (EC 2.3.1.-), encoded by WP_055667983.1.
- Dodecanoyl-ACP (n-C12:0ACP) + H+ + Malonyl-[acyl-carrier protein] => 3-Oxotetradecanoyl-[acyl-carrier protein] + Acyl carrier protein + CO2 in the cytosol. 3-oxoacyl-[acyl-carrier-protein] synthase (n-C14:0) (EC 2.3.1.86), encoded by WP_055667980.1 or WP_055669580.1.
- 3-Oxotetradecanoyl-[acyl-carrier protein] + H+ + NADPH <=> (R)-3-Hydroxytetradecanoyl-[acyl-carrier protein] + NADP+ in the cytosol. 3-oxoacyl-[acyl-carrier-protein] reductase (n-C14:0) (EC 2.3.1.86), encoded by WP_055667553.1 or WP_055667981.1.
- (R)-3-Hydroxytetradecanoyl-[acyl-carrier protein] => H2O + Trans-Tetradec-2-enoyl-[acyl-carrier protein] in the cytosol. 3-hydroxyacyl-[acyl-carrier-protein] dehydratase (n-C14:0) (EC 4.2.1.59), encoded by WP_055667978.1.
- H+ + NADH + Trans-Tetradec-2-enoyl-[acyl-carrier protein] => Myristoyl-ACP (n-C14:0ACP) + NAD+ in the cytosol. Enoyl-[acyl-carrier-protein] reductase (NADH) (n-C14:0) (EC 2.3.1.-), encoded by WP_055667983.1.
- H+ + Malonyl-[acyl-carrier protein] + Myristoyl-ACP (n-C14:0ACP) => 3-Oxohexadecanoyl-[acyl-carrier protein] + Acyl carrier protein + CO2 in the cytosol. 3-oxoacyl-[acyl-carrier-protein] synthase (n-C16:0) (EC 2.3.1.86), encoded by WP_055667980.1 or WP_055669580.1.
- 3-Oxohexadecanoyl-[acyl-carrier protein] + H+ + NADPH <=> R-3-hydroxypalmitoyl-[acyl-carrier protein] + NADP+ in the cytosol. 3-oxoacyl-[acyl-carrier-protein] reductase (n-C16:0) (EC 2.3.1.86), encoded by WP_055667553.1 or WP_055667981.1.
- R-3-hydroxypalmitoyl-[acyl-carrier protein] => H2O + Trans-Hexadec-2-enoyl-[acyl-carrier protein] in the cytosol. 3-hydroxyacyl-[acyl-carrier-protein] dehydratase (n-C16:0) (EC 4.2.1.59), encoded by WP_055667978.1.
- H+ + NADH + Trans-Hexadec-2-enoyl-[acyl-carrier protein] => NAD+ + Palmitoyl-ACP (n-C16:0ACP) in the cytosol. Enoyl-[acyl-carrier-protein] reductase (NADH) (n-C16:0) (EC 1.3.1.9), encoded by WP_055667983.1.
- H+ + Malonyl-[acyl-carrier protein] + Palmitoyl-ACP (n-C16:0ACP) => 3-Oxooctadecanoyl-[acyl-carrier protein] + Acyl carrier protein + CO2 in the cytosol. 3-oxoacyl-[acyl-carrier-protein] synthase (n-C18:0) (EC 2.3.1.41), encoded by WP_055667980.1 or WP_055669580.1.
- 3-Oxooctadecanoyl-[acyl-carrier protein] + H+ + NADPH <=> (R)-3-Hydroxyoctadecanoyl-[acyl-carrier protein] + NADP+ in the cytosol. 3-oxoacyl-[acyl-carrier-protein] reductase (n-C18:0) (EC 1.1.1.100), encoded by WP_055667553.1 or WP_055667981.1.
- (R)-3-Hydroxyoctadecanoyl-[acyl-carrier protein] => H2O + Trans-octadec-2-enoyl-[acyl-carrier protein] in the cytosol. 3-hydroxyacyl-[acyl-carrier-protein] dehydratase (n-C18:0) (EC 4.2.1.61), encoded by WP_055667978.1.
- H+ + NADH + Trans-octadec-2-enoyl-[acyl-carrier protein] => NAD+ + Octadecanoyl-ACP (n-C18:0ACP) in the cytosol. Enoyl-[acyl-carrier-protein] reductase (NADH) (n-C18:0) (EC 1.3.1.9), encoded by WP_055667983.1.
- Acyl carrier protein + ATP + Tetradecanoate (n-C14:0) => AMP + Myristoyl-ACP (n-C14:0ACP) + Diphosphate in the cytosol. Acyl-[acyl-carrier-protein] synthetase (n-C14:0) (EC 6.2.1.20), no gene assigned.
- Acyl carrier protein + ATP + Hexadecenoate (n-C16:1) => AMP + Cis-hexadec-9-enoyl-[acyl-carrier protein] (n-C16:1) + Diphosphate in the cytosol. Acyl-[acyl-carrier-protein] synthetase  (n-C16:1), no gene assigned.
- H+ + Cis-hexadec-9-enoyl-[acyl-carrier protein] (n-C16:1) + Malonyl-[acyl-carrier protein] => 3-oxo-cis-vacc-11-enoyl-[acyl-carrier protein] + Acyl carrier protein + CO2 in the cytosol. 3-oxoacyl-[acyl-carrier-protein] synthase (n-C18:1) (EC 2.3.1.179), encoded by WP_055667980.1 or WP_055669580.1.
- 3-oxo-cis-vacc-11-enoyl-[acyl-carrier protein] + H+ + NADPH => (R)-3-hydroxy-cis-vacc-11-enoyl-[acyl-carrier protein] + NADP+ in the cytosol. 3-oxoacyl-[acyl-carrier-protein] reductase (n-C18:1) (EC 1.1.1.100), encoded by WP_055667553.1 or WP_055667981.1.
- (R)-3-hydroxy-cis-vacc-11-enoyl-[acyl-carrier protein] => H2O + Trans-3-cis-11-vacceoyl-[acyl-carrier protein] in the cytosol. 3-hydroxyacyl-[acyl-carrier-protein] dehydratase (n-C18:1) (EC 4.2.1.61), encoded by WP_055667978.1.
- H+ + NADH + Trans-3-cis-11-vacceoyl-[acyl-carrier protein] => NAD+ + Cis-octadec-11-enoyl-[acyl-carrier protein] (n-C18:1) in the cytosol. Enoyl-[acyl-carrier-protein] reductase (NADH) (n-C18:1) (EC 1.3.1.9), encoded by WP_055667983.1.
- Acyl carrier protein + ATP + Octadecenoate (n-C18:1) => AMP + Cis-octadec-11-enoyl-[acyl-carrier protein] (n-C18:1) + Diphosphate in the cytosol. Acyl-[acyl-carrier-protein] synthetase  (n-C18:1), no gene assigned.
- Acyl carrier protein + ATP + Octadecanoate (n-C18:0) => AMP + Octadecanoyl-ACP (n-C18:0ACP) + Diphosphate in the cytosol. Acyl-[acyl-carrier-protein] synthetase  (n-C18:0) (EC 6.2.1.20), no gene assigned.
- Trans-Dec-2-enoyl-[acyl-carrier protein] <=> Cis-dec-3-enoyl-[acyl-carrier protein] (n-C10:1) in the cytosol. Trans-2-decenoyl-ACP isomerase, no gene assigned.
- Cis-dec-3-enoyl-[acyl-carrier protein] (n-C10:1) + H+ + Malonyl-[acyl-carrier protein] => 3-oxo-cis-dodec-5-enoyl-[acyl-carrier protein] + Acyl carrier protein + CO2 in the cytosol. 3-oxoacyl-[acyl-carrier-protein] synthase (n-C12:1) (EC 2.3.1.41), encoded by WP_055667980.1 or WP_055669580.1.
- 3-oxo-cis-dodec-5-enoyl-[acyl-carrier protein] + H+ + NADPH => (R)-3-hydroxy-cis-dodec-5-enoyl-[acyl-carrier protein] + NADP+ in the cytosol. 3-oxoacyl-[acyl-carrier-protein] reductase (n-C12:1) (EC 1.1.1.100), encoded by WP_055667553.1 or WP_055667981.1.
- (R)-3-hydroxy-cis-dodec-5-enoyl-[acyl-carrier protein] => H2O + Trans-3-cis-5-dodecenoyl-[acyl-carrier protein] in the cytosol. 3-hydroxyacyl-[acyl-carrier-protein] dehydratase (n-C12:1) (EC 4.2.1.61), encoded by WP_055667978.1.
- H+ + NADH + Trans-3-cis-5-dodecenoyl-[acyl-carrier protein] => Cis-dodec-5-enoyl-[acyl-carrier protein] (n-C12:1) + NAD+ in the cytosol. Enoyl-[acyl-carrier-protein] reductase (NADH) (n-C12:1) (EC 1.3.1.9), encoded by WP_055667983.1.
- Cis-dodec-5-enoyl-[acyl-carrier protein] (n-C12:1) + H+ + Malonyl-[acyl-carrier protein] => 3-oxo-cis-myristol-7-eoyl-[acyl-carrier protein] + Acyl carrier protein + CO2 in the cytosol. 3-oxoacyl-[acyl-carrier-protein] synthase (n-C14:1) (EC 2.3.1.41), encoded by WP_055667980.1 or WP_055669580.1.
- 3-oxo-cis-myristol-7-eoyl-[acyl-carrier protein] + H+ + NADPH => (R)-3-hydroxy-cis-myristol-7-eoyl-[acyl-carrier protein] + NADP+ in the cytosol. 3-oxoacyl-[acyl-carrier-protein] reductase (n-C14:1) (EC 1.1.1.100), encoded by WP_055667553.1 or WP_055667981.1.
- (R)-3-hydroxy-cis-myristol-7-eoyl-[acyl-carrier protein] => H2O + Trans-3-cis-7-myristoleoyl-[acyl-carrier protein] in the cytosol. 3-hydroxyacyl-[acyl-carrier-protein] dehydratase (n-C14:1) (EC 4.2.1.61), encoded by WP_055667978.1.
- H+ + NADH + Trans-3-cis-7-myristoleoyl-[acyl-carrier protein] => NAD+ + Cis-tetradec-7-enoyl-[acyl-carrier protein] (n-C14:1) in the cytosol. Enoyl-[acyl-carrier-protein] reductase (NADH) (n-C14:1) (EC 1.3.1.9), encoded by WP_055667983.1.
- H+ + Malonyl-[acyl-carrier protein] + Cis-tetradec-7-enoyl-[acyl-carrier protein] (n-C14:1) => 3-oxo-cis-palm-9-eoyl-[acyl-carrier protein] + Acyl carrier protein + CO2 in the cytosol. 3-oxoacyl-[acyl-carrier-protein] synthase (n-C16:1) (EC 2.3.1.41), encoded by WP_055667980.1 or WP_055669580.1.
- 3-oxo-cis-palm-9-eoyl-[acyl-carrier protein] + H+ + NADPH => (R)-3-hydroxy-cis-palm-9-eoyl-[acyl-carrier protein] + NADP+ in the cytosol. 3-oxoacyl-[acyl-carrier-protein] reductase (n-C16:1) (EC 1.1.1.100), encoded by WP_055667553.1 or WP_055667981.1.
- (R)-3-hydroxy-cis-palm-9-eoyl-[acyl-carrier protein] => H2O + Trans-3-cis-9-palmitoleoyl-[acyl-carrier protein] in the cytosol. 3-hydroxyacyl-[acyl-carrier-protein] dehydratase (n-C16:1) (EC 4.2.1.61), encoded by WP_055667978.1.
- H+ + NADH + Trans-3-cis-9-palmitoleoyl-[acyl-carrier protein] => Cis-hexadec-9-enoyl-[acyl-carrier protein] (n-C16:1) + NAD+ in the cytosol. Enoyl-[acyl-carrier-protein] reductase (NADH) (n-C16:1) (EC 1.3.1.9), encoded by WP_055667983.1.
- 2 D-Alanine + ATP <=> ADP + D-Alanyl-D-alanine + H+ + Phosphate in the cytosol. D-alanine-D-alanine ligase (reversible) (EC 6.3.2.4), encoded by WP_055666868.1 or WP_082435947.1.
- D-Alanyl-D-alanine + ATP + UDP-N-acetylmuramoyl-L-alanyl-D-gamma-glutamyl-meso-2,6-diaminopimelate => ADP + H+ + Phosphate + UDP-N-acetylmuramoyl-L-alanyl-D-glutamyl-meso-2,6-diaminopimeloyl-D-alanyl-D-alanine in the cytosol. UDP-N-acetylmuramoyl-L-alanyl-D-glutamyl-meso-2,6-diaminopimeloyl-D-alanyl-D-alanine synthetase (EC 6.3.2.10), encoded by WP_055667649.1.
- Undecaprenyl phosphate + UDP-N-acetylmuramoyl-L-alanyl-D-glutamyl-meso-2,6-diaminopimeloyl-D-alanyl-D-alanine => Undecaprenyl-diphospho-N-acetylmuramoyl-L-alanyl-D-glutamyl-meso-2,6-diaminopimeloyl-D-alanyl-D-alanine + UMP in the cytosol. Phospho-N-acetylmuramoyl-pentapeptide-transferase (meso-2,6-diaminopimelate) (EC 2.7.8.13), encoded by WP_055668405.1.
- UDP-N-acetyl-D-glucosamine + Undecaprenyl-diphospho-N-acetylmuramoyl-L-alanyl-D-glutamyl-meso-2,6-diaminopimeloyl-D-alanyl-D-alanine => H+ + Undecaprenyl-diphospho-N-acetylmuramoyl-(N-acetylglucosamine)-L-ala-D-glu-meso-2,6-diaminopimeloyl-D-ala-D-ala + UDP in the cytosol. UDP-N-acetylglucosamine-N-acetylmuramyl-(pentapeptide)pyrophosphoryl-undecaprenol N-acetylglucosamine transferase (EC 2.4.1.227), encoded by WP_055668429.1 or WP_055669371.1.
- Undecaprenyl-diphospho-N-acetylmuramoyl-(N-acetylglucosamine)-L-ala-D-glu-meso-2,6-diaminopimeloyl-D-ala-D-ala [cytosol] <=> Undecaprenyl-diphospho-N-acetylmuramoyl-(N-acetylglucosamine)-L-ala-D-glu-meso-2,6-diaminopimeloyl-D-ala-D-ala [extracellular space]. PBP substrate translocator, encoded by WP_055667652.1.
- Two linked disacharide pentapeptide murein units (uncrosslinked, middle of chain) + Undecaprenyl-diphospho-N-acetylmuramoyl-(N-acetylglucosamine)-L-ala-D-glu-meso-2,6-diaminopimeloyl-D-ala-D-ala => H+ + Three linked disacharide pentapeptide murein units (uncrosslinked, middle of chain) + Undecaprenyl diphosphate in the extracellular space. Murein polymerizing transglycosylase 2 (three linked units), encoded by WP_055668033.1.
- Three linked disacharide pentapeptide murein units (uncrosslinked, middle of chain) => 2 D-Alanine + Three disacharide linked murein units (pentapeptide crosslinked tetrapeptide (A2pm->D-ala) tetrapeptide corsslinked tetrapeptide (A2pm->D-ala)) (middle of chain) in the extracellular space. Murein crosslinking transpeptidase 1A:(A2pm->D-ala) (periplasm), encoded by WP_055668033.1 or WP_055668337.1.
- H2O + Three disacharide linked murein units (pentapeptide crosslinked tetrapeptide (A2pm->D-ala) tetrapeptide corsslinked tetrapeptide (A2pm->D-ala)) (middle of chain) => D-Alanine + Three disacharide linked murein units (tetrapeptide crosslinked tetrapeptide (A2pm->D-ala) & tetrapeptide corsslinked tetrapeptide (A2pm->D-ala)) (middle of chain) in the extracellular space. Murein D,D-carboxypeptidase (murein5px4px4p) (periplasm) (EC 3.4.16.4), encoded by WP_055667504.1 or WP_055667716.1.
- H2O + Undecaprenyl diphosphate => H+ + Phosphate + Undecaprenyl phosphate in the extracellular space. Undecaprenyl-diphosphatase (periplasm), encoded by WP_055667394.1.
- 2 Undecaprenyl-diphospho-N-acetylmuramoyl-(N-acetylglucosamine)-L-ala-D-glu-meso-2,6-diaminopimeloyl-D-ala-D-ala => 2 H+ + Two linked disacharide pentapeptide murein units (uncrosslinked, middle of chain) + 2 Undecaprenyl diphosphate in the extracellular space. Murein polymerizing transglycosylase, encoded by WP_055668033.1.
- Two linked disacharide pentapeptide murein units (uncrosslinked, middle of chain) => D-Alanine + Two disacharide linked murein units, pentapeptide crosslinked tetrapeptide (A2pm->D-ala) (middle of chain) in the extracellular space. Murein crosslinking transpeptidase 1A:(A2pm->D-ala) (periplasm), encoded by WP_055668033.1 or WP_055668337.1.
- H2O + Two disacharide linked murein units, pentapeptide crosslinked tetrapeptide (A2pm->D-ala) (middle of chain) => D-Alanine + Two disacharide linked murein units, tetrapeptide corsslinked tetrapeptide (A2pm->D-ala) (middle of chain) in the extracellular space. Murein D,D-carboxypeptidase (murein5px4p) (periplasm) (EC 3.4.16.4), encoded by WP_055667504.1 or WP_055667716.1.
- Two linked disacharide pentapeptide murein units (uncrosslinked, middle of chain) => D-Alanyl-D-alanine + Two disacharide linked murein units, pentapeptide corsslinked tripeptide (A2pm->A2pm) (middle of chain) in the extracellular space. Murein crosslinking transpeptidase 1B:(A2pm->A2pm) (periplasm), encoded by WP_055668033.1.
- H2O + Two linked disacharide pentapeptide murein units (uncrosslinked, middle of chain) => D-Alanine + Two linked disacharide pentapeptide and tetrapeptide murein units (uncrosslinked, middle of chain) in the extracellular space. Murein D,D-carboxypeptidase (murein5p5p) (periplasm) (EC 3.4.16.4), encoded by WP_055667504.1 or WP_055667716.1.
- H2O + Two linked disacharide pentapeptide and tetrapeptide murein units (uncrosslinked, middle of chain) => D-Alanine + Two linked disacharide tetrapeptide murein units (uncrosslinked, middle of chain) in the extracellular space. Murein D,D-carboxypeptidase (murein5p4p) (periplasm) (EC 3.4.16.4), encoded by WP_055667504.1 or WP_055667716.1.
- H2O + Octanoyl-CoA (n-C8:0CoA) => CoA + H+ + Octanoate (n-C8:0) in the cytosol. Fatty-acid-CoA thioesterase (octanoate), no gene assigned.
- ATP [cytosol] + CoA [cytosol] + Dodecanoate (n-C12:0) [periplasm] + H+ [periplasm] => AMP [cytosol] + Dodecanoyl-CoA (n-C12:0CoA) [cytosol] + H+ [cytosol] + Diphosphate [cytosol]. Fatty-acid-CoA ligase (dodecanoate transport via vectoral Co-A coupling), encoded by WP_055669100.1.
- ATP [cytosol] + CoA [cytosol] + H+ [periplasm] + Tetradecanoate (n-C14:0) [periplasm] => AMP [cytosol] + H+ [cytosol] + Diphosphate [cytosol] + Tetradecanoyl-CoA (n-C14:0CoA) [cytosol]. Fatty-acid-CoA ligase (tetradecanoate transport via vectoral Co-A coupling), encoded by WP_055669100.1.
- H2O + Tetradecanoyl-CoA (n-C14:0CoA) => CoA + H+ + Tetradecanoate (n-C14:0) in the cytosol. Fatty-acid-CoA thioesterase (tetradecanoate) (EC 3.1.2.2), no gene assigned.
- ATP [cytosol] + CoA [cytosol] + H+ [periplasm] + Tetradecenoate (n-C14:1) [periplasm] => AMP [cytosol] + H+ [cytosol] + Diphosphate [cytosol] + Tetradecenoyl-CoA (n-C14:1CoA) [cytosol]. Fatty-acid-CoA ligase (tetradecenoate transport via vectoral Co-A coupling), encoded by WP_055669100.1.
- ATP [cytosol] + CoA [cytosol] + H+ [periplasm] + Hexadecanoate (n-C16:0) [periplasm] => AMP [cytosol] + H+ [cytosol] + Palmitoyl-CoA (n-C16:0CoA) [cytosol] + Diphosphate [cytosol]. Fatty-acid-CoA ligase (hexadecanoate transport via vectoral Co-A coupling), encoded by WP_055669100.1.
- H2O + Palmitoyl-CoA (n-C16:0CoA) => CoA + H+ + Hexadecanoate (n-C16:0) in the cytosol. Fatty-acid-CoA thioesterase (hexadecanoate) (EC 3.1.2.22), no gene assigned.
- ATP [cytosol] + CoA [cytosol] + H+ [periplasm] + Hexadecenoate (n-C16:1) [periplasm] => AMP [cytosol] + H+ [cytosol] + Hexadecenoyl-CoA (n-C16:1CoA) [cytosol] + Diphosphate [cytosol]. Fatty-acid-CoA ligase (hexadecenoate transport via vectoral Co-A coupling), encoded by WP_055669100.1.
- H2O + Hexadecenoyl-CoA (n-C16:1CoA) => CoA + H+ + Hexadecenoate (n-C16:1) in the cytosol. Fatty-acid-CoA thioesterase (hexadecenoate), no gene assigned.
- ATP [cytosol] + CoA [cytosol] + H+ [periplasm] + Octadecanoate (n-C18:0) [periplasm] => AMP [cytosol] + H+ [cytosol] + Diphosphate [cytosol] + Stearoyl-CoA (n-C18:0CoA) [cytosol]. Fatty-acid-CoA ligase (octadecanoate transport via vectoral Co-A coupling), encoded by WP_055669100.1.
- ATP [cytosol] + CoA [cytosol] + H+ [periplasm] + Octadecenoate (n-C18:1) [periplasm] => AMP [cytosol] + H+ [cytosol] + Octadecenoyl-CoA (n-C18:1CoA) [cytosol] + Diphosphate [cytosol]. Fatty-acid-CoA ligase (octadecenoate transport via vectoral Co-A coupling), encoded by WP_055669100.1.
- H2O + Octadecenoyl-CoA (n-C18:1CoA) => CoA + H+ + Octadecenoate (n-C18:1) in the cytosol. Fatty-acid-CoA thioesterase (octadecenoate), no gene assigned.
- ATP [cytosol] + CoA [cytosol] + H+ [periplasm] + Hexanoate (n-C6:0) [periplasm] => AMP [cytosol] + H+ [cytosol] + Hexanoyl-CoA (n-C6:0CoA) [cytosol] + Diphosphate [cytosol]. Fatty-acid-CoA ligase (hexanoate transport via vectoral Co-A coupling), encoded by WP_055669100.1.
- H2O + Hexanoyl-CoA (n-C6:0CoA) => CoA + H+ + Hexanoate (n-C6:0) in the cytosol. Fatty-acid-CoA thioesterase (hexanoate), no gene assigned.
- Acetyl-CoA + D-Glucosamine 1-phosphate => N-Acetyl-D-glucosamine 1-phosphate + CoA + H+ in the cytosol. Glucosamine-1-phosphate N-acetyltransferase (EC 2.3.1.157), encoded by WP_055665263.1.
- N-Acetyl-D-glucosamine 1-phosphate + H+ + UTP => Diphosphate + UDP-N-acetyl-D-glucosamine in the cytosol. UDP-N-acetylglucosamine diphosphorylase (EC 2.7.7.23), encoded by WP_055665263.1.
- Phosphoenolpyruvate + UDP-N-acetyl-D-glucosamine => Phosphate + UDP-N-acetyl-3-O-(1-carboxyvinyl)-D-glucosamine in the cytosol. UDP-N-acetylglucosamine 1-carboxyvinyltransferase (EC 2.5.1.7), encoded by WP_055669401.1 or WP_055669900.1.
- H+ + NADPH + UDP-N-acetyl-3-O-(1-carboxyvinyl)-D-glucosamine => NADP+ + UDP-N-acetylmuramate in the cytosol. UDP-N-acetylenolpyruvoylglucosamine reductase (EC 1.3.1.98), encoded by WP_055666568.1.
- L-Alanine + ATP + UDP-N-acetylmuramate => ADP + H+ + Phosphate + UDP-N-acetylmuramoyl-L-alanine in the cytosol. UDP-N-acetylmuramoyl-L-alanine synthetase (EC 6.3.2.8), encoded by WP_055665267.1.
- ATP + D-Glutamate + UDP-N-acetylmuramoyl-L-alanine => ADP + H+ + Phosphate + UDP-N-acetylmuramoyl-L-alanyl-D-glutamate in the cytosol. UDP-N-acetylmuramoyl-L-alanyl-D-glutamate synthetase (EC 6.3.2.9), encoded by WP_055665209.1 or WP_055668740.1.
- Meso-2,6-Diaminoheptanedioate + ATP + UDP-N-acetylmuramoyl-L-alanyl-D-glutamate => ADP + H+ + Phosphate + UDP-N-acetylmuramoyl-L-alanyl-D-gamma-glutamyl-meso-2,6-diaminopimelate in the cytosol. UDP-N-acetylmuramoyl-L-alanyl-D-glutamyl-meso-2,6-diaminopimelate synthetase (EC 6.3.2.13), encoded by WP_055667384.1 or WP_055667648.1 or WP_055668952.1.
- CTP + D-Glucose 1-phosphate + H+ <=> Diphosphate + CDP-glucose in the cytosol. Alpha-D-glucose cytidylyltransferase (EC 2.7.7.33), encoded by WP_055666944.1.
- CDP-glucose => H2O + CDP-4-dehydro-6-deoxy-D-glucose in the cytosol. CDP glucose 4 6 dehydratase (EC 4.2.1.45), no gene assigned.
- H+ + NADH + CDP-4-dehydro-6-deoxy-D-glucose => H2O + NAD+ + CDP-4-dehydro-3-6-dideoxy-D-glucose in the cytosol. CDP 4 dehydro 6 deoxyglucose reductase, no gene assigned.
- H+ + NADH + CDP-4-dehydro-3-6-dideoxy-D-glucose => NAD+ + CDP-abequose in the cytosol. CDP abequose synthase, no gene assigned.
- CDP-abequose + Undecaprenyl diphosphate galactose-rhamnose-mannose => CDP + H+ + Undecaprenyl diphosphate galactose-rhamnose-mannose-abequose in the cytosol. Abequosyl transferase, no gene assigned.
- Acetyl-CoA + Undecaprenyl diphosphate galactose-rhamnose-mannose-abequose => CoA + Undecaprenyl diphosphate galactose-rhamnose-mannose-abequose-acetyl in the cytosol. O-antigen Acetyl-Transferase, no gene assigned.
- DTTP + D-Glucose 1-phosphate + H+ => DTDPglucose + Diphosphate in the cytosol. Glucose-1-phosphate thymidylyltransferase (EC 2.7.7.24), encoded by WP_055666107.1 or WP_055666467.1 or WP_055666944.1.
- DTDPglucose => DTDP-4-dehydro-6-deoxy-D-glucose + H2O in the cytosol. DTDPglucose 4,6-dehydratase (EC 4.2.1.46), encoded by WP_055666469.1 or WP_055667125.1 or WP_055668131.1.
- DTDP-4-dehydro-6-deoxy-D-glucose => DTDP-4-dehydro-6-deoxy-L-mannose in the cytosol. DTDP-4-dehydrorhamnose 3,5-epimerase (EC 5.1.3.13), encoded by WP_055666468.1.
- DTDP-4-dehydro-6-deoxy-L-mannose + H+ + NADPH => DTDP-L-rhamnose + NADP+ in the cytosol. DTDP-4-dehydrorhamnose reductase (EC 1.1.1.133), encoded by WP_055666475.1 or WP_055667454.1.
- DTDP-L-rhamnose + Undecaprenyl diphosphate galactose => DTDP + H+ + Undecaprenyl diphosphate galactose-rhamnose in the cytosol. Rhamnosyl transferase, no gene assigned.
- GDP-D-mannose + Undecaprenyl diphosphate galactose-rhamnose => GDP + H+ + Undecaprenyl diphosphate galactose-rhamnose-mannose in the cytosol. Mannosyl transferase, no gene assigned.
- D-Glucose 1-phosphate + H+ + UTP => Diphosphate + UDPglucose in the cytosol. UTP-glucose-1-phosphate uridylyltransferase (irreversible) (EC 2.7.7.9), encoded by WP_055667620.1.
- H2O + 2 NAD+ + UDPglucose => 3 H+ + 2 NADH + UDP-D-glucuronate in the cytosol. UDPglucose 6-dehydrogenase (EC 1.1.1.22), encoded by WP_055666495.1.
- D-Fructose 6-phosphate + L-Glutamine => D-Glucosamine 6-phosphate + L-Glutamate in the cytosol. Glutamine-fructose-6-phosphate transaminase (EC 2.6.1.16), encoded by WP_055668827.1.
- D-Glucosamine 1-phosphate <=> D-Glucosamine 6-phosphate in the cytosol. Phosphoglucosamine mutase (EC 5.4.2.10), encoded by WP_055668826.1.
- D-Glutamate <=> L-Glutamate in the cytosol. Glutamate racemase (EC 5.1.1.3), encoded by WP_055665753.1 or WP_055669707.1.
- GDP + H+ + D-Mannose 1-phosphate => GDP-D-mannose + Phosphate in the cytosol. Mannose-1-phosphate guanylyltransferase (GDP) (EC 2.7.7.22), encoded by WP_055667002.1.
- GDP-D-mannose + H2O => GDP + H+ + D-Mannose in the cytosol. GDP-mannose mannosyl hydrolase, no gene assigned.
- H2O + Two linked disacharide pentapeptide and tripeptide murein units (uncrosslinked, middle of chain) => D-Alanine + Two linked disacharide tetrapeptide and tripeptide murein units (uncrosslinked, middle of chain) in the extracellular space. Murein D,D-carboxypeptidase (murein5p3p) (periplasm) (EC 3.4.16.4), encoded by WP_055667504.1 or WP_055667716.1.
- H2O + Undecaprenyl diphosphate => H+ + Phosphate + Undecaprenyl phosphate in the cytosol. Undecaprenyl-diphosphatase, encoded by WP_055667394.1.
- 2 H+ + Undecaprenyl phosphate + UDPgalactose => UMP + Undecaprenyl diphosphate galactose in the cytosol. Undecaprenol-phosphate galactosephosphotransferase, no gene assigned.